# Atp2c2
Organism: Mus musculus (translated from human by orthology)
Evidence: text mining, prediction, high-throughput screens or automatic expansion of pathway diagrams; not curated as such by hand
Identifier: A7L9Z8
Protein name: Calcium-transporting ATPase type 2C member 2

Text-mined or predicted regulation:
1. Transcription factors without a cited paper, each regulates transcription of Atp2c2: Cbx2, Hhex, Hif1a, Mnt, Ncoa2 [ReMap, DoRothEA confidence D]; Cebpa [HOCOMOCO, JASPAR, PAZAR, DoRothEA confidence C]; E2f1, Egr1, Esr1, Ets1, Fos, Gata3, Hnf4a, Stat1 [PAZAR, DoRothEA confidence D]; Foxa1 [ARACNe-GTEx, PAZAR, DoRothEA confidence D]; Tfap2c [PAZAR, ReMap, DoRothEA confidence B]